Organism: Spirosoma telluris. Proteins placed by automatic annotation (unreviewed entries).

Sub-pathway: pyridoxine 5'-phosphate from D-erythrose 4-phosphate
Step 5 of 5: pyridoxine 5'-phosphate synthase (EC 2.6.99.2). Genes: pdxJ (HMF3257_21625, A0A327NT90)
  3-amino-2-oxopropyl phosphate + 1-deoxy-D-xylulose 5-phosphate = pyridoxine 5'-phosphate + phosphate + 2 H2O + H(+) [RHEA:15265]

Pathway: pyridoxine 5'-phosphate biosynthesis (cofactor biosynthesis) in Spirosoma telluris.
